# NKAIN4
Organism: Homo sapiens
Evidence: text mining, prediction, high-throughput screens or automatic expansion of pathway diagrams; not curated as such by hand
Identifier: Q8IVV8
Protein name: Sodium/potassium-transporting ATPase subunit beta-1-interacting protein 4

Text-mined or predicted regulation:
1. Transcription factors without a cited paper, each regulates transcription of NKAIN4: CTCF, EGR1, FOXA1, HNF4A, TP53, ZNF263 [PAZAR, DoRothEA confidence D]; MYC [ENCODE-proximal]; SATB1, SREBF2 [ReMap, DoRothEA confidence D]

Intercellular roles and location: plasma membrane, transmembrane, transporter